A KEGG organism pathway
Organism: Prauserella marina (Prokaryotes > Bacteria > Actinomycetota > Prauserella)
The steps and any description are KEGG's general ones. This genome's genes are matched to them by orthology.

Reactions
Benzoyl phosphate => Benzoate. Benzoyl phosphate + H2O <=> Benzoate + Orthophosphate (R01421, EC 3.6.1.7). Catalysed by acylphosphatase: BAY61_06690.
4-Hydroxybenzaldehyde => 4-Hydroxybenzoate. 4-Hydroxybenzaldehyde + NAD+ + H2O <=> 4-Hydroxybenzoate + NADH + H+ (R01293, EC 1.2.1.28). Catalysed by benzaldehyde dehydrogenase (NAD): BAY61_20270.
4-Hydroxyphenylglyoxylate => 4-Hydroxybenzaldehyde. 4-Hydroxyphenylglyoxylate <=> 4-Hydroxybenzaldehyde + CO2 (R02672, EC 4.1.1.7). Catalysed by benzoylformate decarboxylase: BAY61_28120.
alpha-Oxo-benzeneacetic acid => Benzaldehyde. alpha-Oxo-benzeneacetic acid <=> Benzaldehyde + CO2 (R01764, EC 4.1.1.7). Catalysed by benzoylformate decarboxylase: BAY61_28120.
Benzaldehyde => Benzoate. Benzaldehyde + NAD+ + H2O <=> Benzoate + NADH + H+ (R01419, EC 1.2.1.28). Catalysed by benzaldehyde dehydrogenase (NAD): BAY61_20270.
Crotonoyl-CoA => (S)-3-Hydroxybutanoyl-CoA. (S)-3-Hydroxybutanoyl-CoA <=> Crotonoyl-CoA + H2O (R03026, EC 4.2.1.17). Catalysed by enoyl-CoA hydratase: BAY61_15235, BAY61_18650, BAY61_24310.
Benzamide => Benzoate. Benzamide + H2O <=> Benzoate + Ammonia (R05590, EC 3.5.1.4). Catalysed by amidase: BAY61_01640, BAY61_15555.
2-Pyrone-4,6-dicarboxylate => (1E)-4-Oxobut-1-ene-1,2,4-tricarboxylate. 2-Pyrone-4,6-dicarboxylate + H2O <=> (1E)-4-Oxobut-1-ene-1,2,4-tricarboxylate (R04277, EC 3.1.1.57). Catalysed by 2-pyrone-4,6-dicarboxylate lactonase: BAY61_18825.

The pathway described above: Aminobenzoate degradation - Prauserella marina
KEGG pathway pmad00627
Class: Metabolism > Xenobiotics biodegradation and metabolism
